A KEGG organism pathway
Organism: Dellaglioa kimchii (Prokaryotes > Bacteria > Bacilli > Dellaglioa)
Projected from a reference pathway through KEGG orthologs, so not all of it need apply to this organism.
Only part of this genome's gene assignments is listed here.

Reaction sequence 1 (genes listed for only part of it)
1. Pantothenate => D-4'-Phosphopantothenate. ATP + Pantothenate <=> ADP + D-4'-Phosphopantothenate (R03018, EC 2.7.1.33). Catalysed by type I pantothenate kinase: coaA (ACE83Q_05015).
2. D-4'-Phosphopantothenate => (R)-4'-Phosphopantothenoyl-L-cysteine. Reaction R04230 or R04231.
3. (R)-4'-Phosphopantothenoyl-L-cysteine => Pantetheine 4'-phosphate. Reaction R03269.
4. Pantetheine 4'-phosphate <=> Dephospho-CoA. ATP + Pantetheine 4'-phosphate <=> Diphosphate + Dephospho-CoA (R03035, EC 2.7.7.3). Catalysed by pantetheine-phosphate adenylyltransferase: coaD (ACE83Q_01630).
5. Dephospho-CoA => CoA. ATP + Dephospho-CoA <=> ADP + CoA (R00130, EC 2.7.1.24). Catalysed by dephospho-CoA kinase: coaE (ACE83Q_03255).

Further reactions
* CoA + Apo-[acyl-carrier protein] => Acyl-carrier protein + Adenosine 3',5'-bisphosphate. CoA + Apo-[acyl-carrier protein] <=> Adenosine 3',5'-bisphosphate + Acyl-carrier protein (R01625, EC 2.7.8.7). Catalysed by holo-[acyl-carrier protein] synthase: acpS (ACE83Q_04780).
* Pantetheine => Pantetheine 4'-phosphate. ATP + Pantetheine <=> ADP + Pantetheine 4'-phosphate (R02971, EC 2.7.1.33). Catalysed by type I pantothenate kinase: coaA.
* N-((R)-Pantothenoyl)-L-cysteine => (R)-4'-Phosphopantothenoyl-L-cysteine. ATP + N-((R)-Pantothenoyl)-L-cysteine <=> ADP + (R)-4'-Phosphopantothenoyl-L-cysteine (R04391, EC 2.7.1.33). Catalysed by type I pantothenate kinase: coaA.

This pathway is Pantothenate and CoA biosynthesis - Dellaglioa kimchii.
KEGG pathway dki00770
Class: Metabolism > Metabolism of cofactors and vitamins

Modules complete in this genome
* Coenzyme A biosynthesis, pantothenate => CoA (M00120)
